One subsystem of EMBL GEMs Geothrix fermentans DSM 14018, a genome-scale metabolic model of Geothrix fermentans DSM 14018: 13 reactions and 14 genes.
The model file names no subsystems; reactions are grouped by the subsystem or pathway that their identifiers have in BiGG, VMH, KEGG or MetaCyc, so a group may be only a fragment of its pathway.

reaction | equation | compartment | EC | gene rule | PMID
Phosphoribosylpyrophosphate synthetase | ATP + Alpha-D-Ribose 5-phosphate <=> AMP + H+ + 5-Phospho-alpha-D-ribose 1-diphosphate | cytosol | 2.7.6.1 | WP_026852162.1 | -
ATP phosphoribosyltransferase | ATP + 5-Phospho-alpha-D-ribose 1-diphosphate => Diphosphate + 1-(5-Phosphoribosyl)-ATP | cytosol | 2.4.2.17 | WP_026853632.1 | -
Phosphoribosyl-ATP pyrophosphatase | H2O + 1-(5-Phosphoribosyl)-ATP => H+ + Diphosphate + 1-(5-Phosphoribosyl)-AMP | cytosol | 3.6.1.31 | WP_026853634.1 | -
Phosphoribosyl-AMP cyclohydrolase | H2O + 1-(5-Phosphoribosyl)-AMP => 1-(5-Phosphoribosyl)-5-[(5-phosphoribosylamino)methylideneamino]imidazole-4-carboxamide | cytosol | 3.5.4.19 | WP_026853634.1 | -
1-(5-phosphoribosyl)-5-[(5-phosphoribosylamino)methylideneamino)imidazole-4-carboxamide isomerase | 1-(5-Phosphoribosyl)-5-[(5-phosphoribosylamino)methylideneamino]imidazole-4-carboxamide <=> 5-[(5-phospho-1-deoxyribulos-1-ylamino)methylideneamino]-1-(5-phosphoribosyl)imidazole-4-carboxamide | cytosol | 5.3.1.16 | WP_052571851.1 or WP_084511848.1 | -
Imidazole-glycerol-3-phosphate synthase | L-Glutamine + 5-[(5-phospho-1-deoxyribulos-1-ylamino)methylideneamino]-1-(5-phosphoribosyl)imidazole-4-carboxamide => 5-Amino-1-(5-Phospho-D-ribosyl)imidazole-4-carboxamide + D-erythro-1-(Imidazol-4-yl)glycerol 3-phosphate + L-Glutamate + H+ | cytosol | 4.1.3.- | WP_026853635.1 or WP_026853637.1 or (WP_026853635.1 and WP_026853637.1) | -
Imidazoleglycerol-phosphate dehydratase | D-erythro-1-(Imidazol-4-yl)glycerol 3-phosphate => H2O + 3-(Imidazol-4-yl)-2-oxopropyl phosphate | cytosol | 4.2.1.19 | WP_026853638.1 | -
Histidinol-phosphate transaminase | L-Glutamate + 3-(Imidazol-4-yl)-2-oxopropyl phosphate => 2-Oxoglutarate + L-Histidinol phosphate | cytosol | 2.6.1.9 | WP_026853639.1 | -
Histidinol-phosphatase | H2O + L-Histidinol phosphate => L-Histidinol + Phosphate | cytosol | 3.1.3.15 | WP_026853638.1 | -
Histidinol dehydrogenase | H2O + L-Histidinol + 2 NAD+ => 3 H+ + L-Histidine + 2 NADH | cytosol | 1.1.1.23 | WP_084512510.1 | -
Histidase r | L-Histidine => Ammonium + Urocanate | cytosol | 4.3.1.3 | WP_026854058.1 | -
Urocanase | H2O + Urocanate => 4-Imidazolone-5-propanoate | cytosol | 4.2.1.49 | WP_026853648.1 | -
Imidazolonepropionase | H2O + 4-Imidazolone-5-propanoate => H+ + N-Formimidoyl-L-glutamate | cytosol | 3.5.2.7 | WP_043482862.1 or WP_084512500.1 | -

Subsystem: Histidine metabolism